EMBL GEMs Mycobacterium elephantis Lipa: Glycine, serine, alanine, and threonine metabolism
Organism: Mycobacterium elephantis Lipa
3 reactions and 2 genes.
The model file names no subsystems; reactions are grouped by the subsystem or pathway that their identifiers have in BiGG, VMH, KEGG or MetaCyc, so a group may be only a fragment of its pathway.

1. HSDx, EC 1.1.1.3
   L-Homoserine + Nicotinamide adenine dinucleotide ⇌ L-Aspartate 4-semialdehyde + H+ + Nicotinamide adenine dinucleotide - reduced  (cytosol)
   Genes: WP_046752807.1

2. L-allo-Threonine Aldolase, EC 4.1.2.5
   L-Allo-threonine → Acetaldehyde + Glycine  (cytosol)
   Genes: WP_046751978.1

3. Threonine aldolase, EC 4.1.2.5
   L-Threonine → Acetaldehyde + Glycine  (cytosol)
   Genes: WP_046751978.1

Genes: WP_046752807.1, WP_046751978.1